Organism: Physcomitrium patens
Source: MapMan bin assignment (MapMan store resource 542)

Genes assigned to this bin (1):
- pp3c1_20310v3.1

MapMan bin: RNA processing > organelle machinery > RNA homeostasis > plastidial mRNA stabilisation > stability factor (HCF107)
Identifier: 16.6.3.3.5
Parent bin: RNA processing > organelle machinery > RNA homeostasis > plastidial mRNA stabilisation
